One subsystem of EMBL GEMs Pasteurella skyensis DSM 24204, a genome-scale metabolic model of Pasteurella skyensis DSM 24204: 13 reactions and 11 genes.
The model file names no subsystems; reactions are grouped by the subsystem or pathway that their identifiers have in BiGG, VMH, KEGG or MetaCyc, so a group may be only a fragment of its pathway.

1. 3-deoxy-D-arabino-heptulosonate 7-phosphate synthetase, EC 2.5.1.54
   D-Erythrose 4-phosphate + H2O + Phosphoenolpyruvate -> 2-Dehydro-3-deoxy-D-arabino-heptonate 7-phosphate + Phosphate  (cytosol)
   Genes: aroG [WP_090920914_1]

2. 3-dehydroquinate synthase, EC 4.2.3.4
   2-Dehydro-3-deoxy-D-arabino-heptonate 7-phosphate -> 3-Dehydroquinate + Phosphate  (cytosol)
   Genes: WP_090921857.1

3. 3-dehydroquinate dehydratase, irreversible, EC 4.2.1.10
   3-Dehydroquinate -> 3-Dehydroshikimate + H2O  (cytosol)
   Genes: aroQ [WP_090921062_1]

4. Shikimate dehydrogenase, EC 1.1.1.282
   3-Dehydroshikimate + H+ + NADPH <-> NADP+ + Shikimate  (cytosol)
   Genes: aroE [WP_090922494_1]

5. Shikimate kinase, EC 2.7.1.71
   ATP + Shikimate -> ADP + H+ + Shikimate 5-phosphate  (cytosol)
   Genes: aroK [WP_090921789_1]

6. 3-phosphoshikimate 1-carboxyvinyltransferase, EC 2.5.1.19
   Phosphoenolpyruvate + Shikimate 5-phosphate <-> 5-O-(1-Carboxyvinyl)-3-phosphoshikimate + Phosphate  (cytosol)
   Genes: aroA [WP_090920905_1]

7. Chorismate synthase, EC 4.2.3.5
   5-O-(1-Carboxyvinyl)-3-phosphoshikimate -> Chorismate + Phosphate  (cytosol)
   Genes: aroC [WP_090921934_1]

8. Chorismate mutase, EC 5.4.99.5
   Chorismate -> Prephenate  (cytosol)
   Genes: A6B44_RS09650 [WP_090920784_1] or tyrA [WP_090921715_1]

9. Prephenate dehydrogenase, EC 1.3.1.12
   NAD+ + Prephenate -> 3-(4-Hydroxyphenyl)pyruvate + CO2 + NADH  (cytosol)
   Genes: tyrA [WP_090921715_1]

10. Tyrosine transaminase, EC 2.6.1.1, 2.6.1.5, 2.6.1.57
   2-Oxoglutarate + L-Tyrosine <-> 3-(4-Hydroxyphenyl)pyruvate + L-Glutamate  (cytosol)
   Genes: A6B44_RS04440 [WP_090920866_1]

11. Phenylalanine transaminase, EC 2.6.1.9
   2-Oxoglutarate + L-Phenylalanine <-> L-Glutamate + Phenylpyruvate  (cytosol)
   Genes: A6B44_RS04440 [WP_090920866_1]

12. Prephenate dehydratase, EC 4.2.1.91
   H+ + Prephenate -> CO2 + H2O + Phenylpyruvate  (cytosol)
   Genes: A6B44_RS09650 [WP_090920784_1]

13. Tryptophanase (L-tryptophan), EC 4.1.99.1
   H2O + L-Tryptophan <-> Indole + Ammonium + Pyruvate  (cytosol)
   Genes: tnaA [WP_090922465_1]

Subsystem: Tyrosine, Tryptophan, and Phenylalanine Metabolism